Prephenate biosynthesis in Postia placenta MAD-698-R-SB12

Class: Metabolic intermediate biosynthesis. Proteins placed by automatic annotation (unreviewed entries).

Sub-pathway: prephenate from chorismate
Step 1 of 1: chorismate mutase (EC 5.4.99.5). Genes: POSPLADRAFT_1149083 (A0A1X6MUL8)
  chorismate = prephenate [RHEA:13897]
